Organism: Lotus japonicus
Source: MapMan bin assignment (MapMan store resource 543)

Pre-40S nuclear assembly (29):
lotjagi5g1v0264600, lotjagi1g1v0055900, lotjagi6g1v0004800, lotjagi1g1v0417000_lc, lotjagi4g1v0232200, lotjagi1g1v0764400, lotjagi1g1v0092700, lotjagi5g1v0261100, lotjagi6g1v0272500, lotjagi4g1v0130400, lotjagi1g1v0142500, lotjagi2g1v0234900, lotjagi3g1v0492600, lotjagi1g1v0685500, lotjagi6g1v0229900, lotjagi1g1v0329000, lotjagi3g1v0447000, lotjagi5g1v0034700, lotjagi1g1v0785400, lotjagi6g1v0200200, lotjagi2g1v0100300, lotjagi4g1v0012600_lc, lotjagi6g1v0348200_lc, lotjagi4g1v0233100, lotjagi3g1v0134400,
lotjagi5g1v0113300, lotjagi1g1v0032600, lotjagi1g1v0124400, lotjagi3g1v0113600

Pre-40S nuclear export (5):
lotjagi1g1v0187700, lotjagi1g1v0590000, lotjagi2g1v0405600, lotjagi5g1v0271600, lotjagi6g1v0138200

MapMan bin: Protein biosynthesis > ribosome biogenesis > small ribosomal subunit (SSU) > SSU processome
Identifier: 17.1.3.2
Parent bin: Protein biosynthesis > ribosome biogenesis > small ribosomal subunit (SSU)
Child terms with annotated genes: Protein biosynthesis > ribosome biogenesis > small ribosomal subunit (SSU) > SSU processome > pre-40S ribosomal subunit nuclear assembly (29); Protein biosynthesis > ribosome biogenesis > small ribosomal subunit (SSU) > SSU processome > pre-40S ribosomal subunit nuclear export (5)
